A KEGG organism pathway
Organism: Streptococcus milleri (Prokaryotes > Bacteria > Bacilli > Streptococcus)
The steps and any description are KEGG's general ones. This genome's genes are matched to them by orthology.

Reactions:
  Glutaryl-CoA => Crotonoyl-CoA. Glutaryl-CoA + Electron-transferring flavoprotein <=> Crotonoyl-CoA + Reduced electron-transferring flavoprotein + CO2 (R02488, EC 1.3.8.6). Catalysed by glutaryl-CoA dehydrogenase: NCTC11169_00912.
  Acetoacetyl-CoA => Acetyl-CoA. 2 Acetyl-CoA <=> CoA + Acetoacetyl-CoA (R00238, EC 2.3.1.9). Catalysed by acetyl-CoA C-acetyltransferase: thlA (NCTC11169_00910).
  Enzyme N6-(dihydrolipoyl)lysine => Enzyme N6-(lipoyl)lysine. Enzyme N6-(dihydrolipoyl)lysine + NAD+ <=> Enzyme N6-(lipoyl)lysine + NADH + H+ (R07618, EC 1.8.1.4). Catalysed by dihydrolipoyl dehydrogenase: acoL (NCTC11169_00889).
  Acetoacetate + Butanoyl-CoA => Acetoacetyl-CoA. Butanoyl-CoA + Acetoacetate <=> Butanoic acid + Acetoacetyl-CoA (R01365, EC 2.8.3.9). Catalysed by acetate CoA/acetoacetate CoA-transferase alpha subunit: ctfA (NCTC11169_00908); acetate CoA/acetoacetate CoA-transferase beta subunit: cftB (NCTC11169_00907).

Name of this pathway: Lysine degradation - Streptococcus milleri
KEGG pathway smie00310
Class: Metabolism > Amino acid metabolism
